A KEGG organism pathway
Organism: Naumovozyma dairenensis (Eukaryotes > Fungi > Ascomycetes > Saccharomycetes)
Genes are placed on KEGG's reference pathway by orthology. The organism may not use every step.

Reaction sequence 1
Step 1: Glycine => 5-Aminolevulinate. Succinyl-CoA + Glycine <=> 5-Aminolevulinate + CoA + CO2 (R00830, EC 2.3.1.37). Catalysed by 5-aminolevulinate synthase: NDAI0C05010 (NDAI_0C05010).
Step 2: 5-Aminolevulinate => Porphobilinogen. 2 5-Aminolevulinate <=> Porphobilinogen + 2 H2O (R00036, EC 4.2.1.24). Catalysed by porphobilinogen synthase: NDAI0D03830 (NDAI_0D03830).
Step 3: Porphobilinogen => Hydroxymethylbilane. 4 Porphobilinogen + H2O <=> Hydroxymethylbilane + 4 Ammonia (R00084, EC 2.5.1.61). Catalysed by hydroxymethylbilane synthase: NDAI0E03290 (NDAI_0E03290).
Step 4: Hydroxymethylbilane => Uroporphyrinogen III. Hydroxymethylbilane <=> Uroporphyrinogen III + H2O (R03165, EC 4.2.1.75). Catalysed by uroporphyrinogen-III synthase: NDAI0E00840 (NDAI_0E00840).
Step 5: Uroporphyrinogen III => Coproporphyrinogen III. Uroporphyrinogen III <=> Coproporphyrinogen III + 4 CO2 (R03197, EC 4.1.1.37). Catalysed by uroporphyrinogen decarboxylase: NDAI0A05610 (NDAI_0A05610).
Step 6: Coproporphyrinogen III => Protoporphyrinogen IX. Coproporphyrinogen III + Oxygen <=> Protoporphyrinogen IX + 2 CO2 + 2 H2O (R03220, EC 1.3.3.3). Catalysed by coproporphyrinogen III oxidase: NDAI0A05640 (NDAI_0A05640).
Step 7: Protoporphyrinogen IX => Protoporphyrin. Protoporphyrinogen IX + 3 Oxygen <=> Protoporphyrin + 3 Hydrogen peroxide (R03222, EC 1.3.3.4). Catalysed by protoporphyrinogen/coproporphyrinogen III oxidase: NDAI0E03610 (NDAI_0E03610).
Step 8: Protoporphyrin => Heme. Protoporphyrin + Fe2+ <=> Heme + 2 H+ (R00310, EC 4.98.1.1). Catalysed by protoporphyrin/coproporphyrin ferrochelatase: NDAI0K02670 (NDAI_0K02670).

Reaction sequence 2 (genes listed for only part of it)
Step 1: L-Glutamyl-tRNA(Glu) => (S)-4-Amino-5-oxopentanoate. Reaction R04109. No gene is listed for this step.
Step 2: (S)-4-Amino-5-oxopentanoate => 5-Aminolevulinate. Reaction R02272. No gene is listed for this step.
Step 3: 5-Aminolevulinate => Porphobilinogen. Reaction R00036 (NDAI0D03830), as in step 2 of reaction sequence 1.
Step 4: Porphobilinogen => Hydroxymethylbilane. Reaction R00084 (NDAI0E03290), as in step 3 of reaction sequence 1.
Step 5: Hydroxymethylbilane => Uroporphyrinogen III. Reaction R03165 (NDAI0E00840), as in step 4 of reaction sequence 1.
Step 6: Uroporphyrinogen III => Precorrin 2. 2 S-Adenosyl-L-methionine + Uroporphyrinogen III <=> 2 S-Adenosyl-L-homocysteine + Precorrin 2 (R03194, EC 2.1.1.107). Catalysed by uroporphyrin-III C-methyltransferase: NDAI0H00620 (NDAI_0H00620).
Step 7: Precorrin 2 => Sirohydrochlorin. Precorrin 2 + NAD+ <=> Sirohydrochlorin + NADH + H+ (R03947, EC 1.3.1.76). Catalysed by precorrin-2 dehydrogenase / sirohydrochlorin ferrochelatase: NDAI0F01760 (NDAI_0F01760).
Step 8: Sirohydrochlorin => Siroheme. Siroheme + 2 H+ <=> Fe2+ + Sirohydrochlorin (R02864, EC 4.99.1.4). Catalysed by precorrin-2 dehydrogenase / sirohydrochlorin ferrochelatase: NDAI0F01760.

Reaction sequence 3 (genes listed for only part of it)
Step 1: L-Glutamyl-tRNA(Glu) => (S)-4-Amino-5-oxopentanoate. Reaction R04109. No gene is listed for this step.
Step 2: (S)-4-Amino-5-oxopentanoate => 5-Aminolevulinate. Reaction R02272. No gene is listed for this step.
Step 3: 5-Aminolevulinate => Porphobilinogen. Reaction R00036 (NDAI0D03830), as in step 2 of reaction sequence 1.
Step 4: Porphobilinogen => Hydroxymethylbilane. Reaction R00084 (NDAI0E03290), as in step 3 of reaction sequence 1.
Step 5: Hydroxymethylbilane => Uroporphyrinogen III. Reaction R03165 (NDAI0E00840), as in step 4 of reaction sequence 1.
Step 6: Uroporphyrinogen III => Coproporphyrinogen III. Reaction R03197 (NDAI0A05610), as in step 5 of reaction sequence 1.
Step 7: Coproporphyrinogen III => Coproporphyrin III. Coproporphyrinogen III + 3 Oxygen <=> Coproporphyrin III + 3 Hydrogen peroxide (R04178, EC 1.3.3.15). Catalysed by protoporphyrinogen/coproporphyrinogen III oxidase: NDAI0E03610.
Step 8: Coproporphyrin III => Fe-coproporphyrin III. Fe-coproporphyrin III + 2 H+ <=> Coproporphyrin III + Fe2+ (R11329, EC 4.99.1.9). Catalysed by protoporphyrin/coproporphyrin ferrochelatase: NDAI0K02670.
Step 9: Fe-coproporphyrin III => Heme. Reaction R11522. No gene is listed for this step.

Further reactions
* L-Glutamate => L-Glutamyl-tRNA(Glu). tRNA(Glu) + L-Glutamate + ATP <=> L-Glutamyl-tRNA(Glu) + Diphosphate + AMP (R05578, EC 6.1.1.17). Catalysed by glutamyl-tRNA synthetase: NDAI0A08460 (NDAI_0A08460), NDAI0I03250 (NDAI_0I03250).
* Uroporphyrinogen I => Coproporphyrinogen I. Uroporphyrinogen I <=> Coproporphyrinogen I + 4 CO2 (R04972, EC 4.1.1.37). Catalysed by uroporphyrinogen decarboxylase: NDAI0A05610.
* Fe2+ => Fe3+. Oxygen + 4 Fe2+ + 4 H+ <=> 4 Fe3+ + 2 H2O (R00078, EC 1.16.3.1). Catalysed by frataxin: NDAI0B03410 (NDAI_0B03410), NDAI0G00790 (NDAI_0G00790).
* Heme => Cytochrome c. Cytochrome c <=> Apocytochrome c + Heme (R02480, EC 4.4.1.17). Catalysed by cytochrome c heme-lyase: NDAI0C00320 (NDAI_0C00320), NDAI0H01140 (NDAI_0H01140).
* Heme => Heme O. Heme + H2O + trans,trans-Farnesyl diphosphate <=> Heme O + Diphosphate (R07411, EC 2.5.1.141). Catalysed by heme o synthase: NDAI0K01130 (NDAI_0K01130).
* Heme O => Heme A. Heme O + H2O + 2 Acceptor <=> Heme A + 2 Reduced acceptor (R07412, EC 1.17.99.9). Catalysed by heme a synthase: NDAI0B03040 (NDAI_0B03040).

This pathway is Porphyrin metabolism - Naumovozyma dairenensis.
KEGG pathway ndi00860
Class: Metabolism > Metabolism of cofactors and vitamins

Porphyrins are a group of chemical compounds with the backbone ring structure consisting of four linked pyrrole units. Metal complexes of porphyrins, as well as those of corrinoids with the one-carbon shorter ring structure, play important biological roles. They include iron-containing heme, magnesium-containing chlorophyll, nickel-containing coenzyme F430 and cobalt-containing cobamide (such as vitamin B12 coenzyme) as shown in this map.

Modules complete in this genome
* Heme biosynthesis, animals and fungi, glycine => heme (M00868)
